# Caprolactam degradation - Micromonospora carbonacea
KEGG pathway mcab00930
Organism: Micromonospora carbonacea (Prokaryotes > Bacteria > Actinomycetota > Micromonospora)
Genes are placed on KEGG's reference pathway by orthology. The organism may not use every step.
Class: Metabolism > Xenobiotics biodegradation and metabolism

[Reactions]
  epsilon-Caprolactone => 6-Hydroxyhexanoic acid. epsilon-Caprolactone + H2O <=> 6-Hydroxyhexanoic acid (R03751, EC 3.1.1.17). Catalysed by gluconolactonase: HXZ27_30145.
  5-Carboxy-2-pentenoyl-CoA => (3S)-3-Hydroxyadipyl-CoA. 5-Carboxy-2-pentenoyl-CoA + H2O <=> (3S)-3-Hydroxyadipyl-CoA (R06942, EC 4.2.1.17). Catalysed by enoyl-CoA hydratase: HXZ27_07410.
  Cyclohexane => Cyclohexanol. Cyclohexane + Oxygen + NADH + H+ <=> Cyclohexanol + NAD+ + H2O (R06945, EC 1.14.15.3). Catalysed by alkane 1-monooxygenase: HXZ27_09700.
  6-Aminohexanoate cyclic oligomer => [N-(6-Aminohexanoyl)]n. 6-Aminohexanoate cyclic oligomer + H2O <=> [N-(6-Aminohexanoyl)]n (R10978, EC 3.5.1.117). Catalysed by 6-aminohexanoate-oligomer endohydrolase: HXZ27_01495.
  [N-(6-Aminohexanoyl)]n <=> N-(6-Aminohexanoyl)-6-aminohexanoate (R10979, EC 3.5.1.117). Catalysed by 6-aminohexanoate-oligomer endohydrolase: HXZ27_01495.
